# External stimuli response > symbiont > arbuscule branching > GRAS transcription factor (RAM1)

Organism: Cenchrus purpureus
Source: MapMan bin assignment (PLAZA 5.0)

Genes assigned to this bin (1):
- GWHGAORA001838

Identifier: 26.10.2.1
Parent bin: External stimuli response > symbiont > arbuscule branching
